Organism: Chenopodium quinoa
Source: MapMan bin assignment (MapMan store resource 546)

Genes assigned to this bin (1):
- aur62015448-ra

MapMan bin: External stimuli response > pathogen > defense mechanisms > defensin activities > defensin (PDF1)
Identifier: 26.9.3.2.1
Parent bin: External stimuli response > pathogen > defense mechanisms > defensin activities
